One subsystem of AGORA2 Cronobacter sakazakii ES15, a genome-scale metabolic model of Cronobacter sakazakii ES15, version 2.01: 12 reactions and 19 genes.

reaction | equation | compartment | EC | gene rule | PMID
Alanine Racemase | L-alanine <=> D-alanine | cytosol | 5.1.1.1 | 1138308.5.417.peg or 1138308.5.1688.peg | -
D-alanine--D-alanine ligase (EC 6.3.2.4) | 2 D-alanine + ATP => ADP + D-Alanyl-D-alanine + proton + hydrogenphosphate | cytosol | 6.3.2.4 | - | -
D-Amino acid dehydrogenase | D-alanine + Flavin adenine dinucleotide oxidized + Water => Flavin adenine dinucleotide reduced + Ammonium + Pyruvate | cytosol | 1.4.99.1 | WP_014728700.1 or ES15_RS08605 | -
N-Acetyl-L-Aspartate Amidohydrolase | N-acetyl-L-aspartate(2-) + Water => Acetate + L-aspartate | cytosol | 3.5.1.15 | ES15_RS11610 | -
Argininosuccinate Synthase | L-aspartate + ATP + L-citrulline => AMP + N(omega)-(L-Arginino)succinate + proton + Diphosphate | cytosol | 6.3.4.5 | 1138308.5.3723_23.peg | -
Argininosuccinate Lyase | N(omega)-(L-Arginino)succinate <=> L-arginine + Fumarate | cytosol | 4.3.2.1 | 1138308.5.2342_25.peg or 1138308.5.3722_26.peg | -
Asparagine Synthase (Glutamine-Hydrolysing) | L-aspartate + ATP + L-glutamine + Water => AMP + L-asparagine + L-glutamate + proton + Diphosphate | cytosol | 6.3.5.4 | 1138308.5.2738_11.peg | -
L-Asparagine:hydroxylamine gamma-aspartyltransferase | L-asparagine + proton + Hydroxylamine <=> L-Aspartylhydroxamate + Ammonium | cytosol | - | CsakCS931_RS10010 | -
L-Asparagine Amidohydrolase / Cyanoamino Acid Metabolism / Nitrogen Metabolism Ec:3.5.1.1 Ec:3.5.1.38 | L-asparagine + Water => L-aspartate + Ammonium | cytosol | 3.5.1.38 | 1138308.5.2302_15.peg | -
asparagine synthetase | L-aspartate + ATP + Ammonium => AMP + L-asparagine + proton + Diphosphate | cytosol | 6.3.1.1 | 1138308.5.3.peg | -
L-aspartase | L-aspartate => Fumarate + Ammonium | cytosol | 4.3.1.1 | ES15_RS02330 or aspA | -
Aspartate Transaminase | 2-Oxoglutarate + L-aspartate <=> L-glutamate + Oxaloacetate | cytosol | 2.6.1.1 | 1138308.5.1697.peg or 1138308.5.2077.peg or 1138308.5.2496.peg or 1138308.5.2906.peg or 1138308.5.3395.peg | -

Subsystem: Alanine and aspartate metabolism